# Arginine and proline metabolism - Haploplasma axanthum
KEGG pathway aaxa00330
Organism: Haploplasma axanthum (Prokaryotes > Bacteria > Mycoplasmatota > Haploplasma)
Genes are placed on KEGG's reference pathway by orthology. The organism may not use every step.
Class: Metabolism > Amino acid metabolism

Polyamine biosynthesis, arginine => agmatine => putrescine => spermidine (module M00133, partly present):
Step 1: L-Arginine => Agmatine. L-Arginine <=> Agmatine + CO2 (R00566, EC 4.1.1.19). Catalysed by arginine decarboxylase: speA (NCTC10138_01193).
Step 2: Agmatine => Putrescine. Agmatine + H2O <=> Putrescine + Urea (R01157, EC 3.5.3.11). Catalysed by agmatinase: speB (NCTC10138_01192).
Step 3: New starting compound: S-Adenosyl-L-methionine => S-Adenosylmethioninamine. Reaction R00178. No gene is listed for this step.
Step 4: S-Adenosylmethioninamine + Putrescine => Spermidine. Reaction R01920. No gene is listed for this step.

Further reactions:
  N4-Acetylaminobutanal => 4-Acetamidobutanoate. N4-Acetylaminobutanal + NAD+ + H2O <=> 4-Acetamidobutanoate + NADH + H+ (R05050, EC 1.2.1.3). Catalysed by aldehyde dehydrogenase (NAD+): calB (NCTC10138_00655).
  4-Aminobutyraldehyde => 4-Aminobutanoate. 4-Aminobutyraldehyde + NADP+ + H2O <=> 4-Aminobutanoate + NADPH + H+ (R01986, EC 1.2.1.3). Catalysed by aldehyde dehydrogenase (NAD+): calB.
  4-Aminobutyraldehyde => 4-Aminobutanoate. 4-Aminobutyraldehyde + NAD+ + H2O <=> 4-Aminobutanoate + NADH + H+ (R02549, EC 1.2.1.3). Catalysed by aldehyde dehydrogenase (NAD+): calB.
  Putrescine => N-Acetylputrescine. Acetyl-CoA + Putrescine <=> CoA + N-Acetylputrescine (R01154, EC 2.3.1.57). Catalysed by diamine N-acetyltransferase: bltD (NCTC10138_00830).
